Organism: Paenibacillus riograndensis. Proteins placed by automatic annotation (unreviewed entries).

Sub-pathway: (S)-tetrahydrodipicolinate from L-aspartate
Step 1 of 4: aspartate kinase (EC 2.7.2.4). Genes: AMQ84_24925 (A0A132TMH9), AMQ84_19055 (A0A132TUE5)
  L-aspartate + ATP = 4-phospho-L-aspartate + ADP [RHEA:23776]
Step 3 of 4: 4-hydroxy-tetrahydrodipicolinate synthase (EC 4.3.3.7). Genes: dapA (AMQ84_24920, A0A132TMC3), dapA (AMQ84_24790, A0A132TMU1)
  L-aspartate 4-semialdehyde + pyruvate = (2S,4S)-4-hydroxy-2,3,4,5-tetrahydrodipicolinate + H2O + H(+) [RHEA:34171]

Sub-pathway: DL-2,6-diaminopimelate from (S)-tetrahydrodipicolinate
Step 1 of 1: diaminopimelate dehydrogenase (EC 1.4.1.16). Genes: AMQ84_28965 (A0A132TIC7)
  meso-2,6-diaminopimelate + NADP(+) + H2O = (S)-2-amino-6-oxoheptanedioate + NH4(+) + NADPH + H(+) [RHEA:13561]

Sub-pathway: LL-2,6-diaminopimelate from (S)-tetrahydrodipicolinate (succinylase route)
Step 3 of 3: succinyl-diaminopimelate desuccinylase (EC 3.5.1.18). Genes: AMQ84_00640 (A0A132UCI0)
  N-succinyl-(2S,6S)-2,6-diaminopimelate + H2O = (2S,6S)-2,6-diaminopimelate + succinate [RHEA:22608]

Sub-pathway: DL-2,6-diaminopimelate from LL-2,6-diaminopimelate
Step 1 of 1: diaminopimelate epimerase (EC 5.1.1.7). Genes: dapF (AMQ84_12865, A0A132U0Q6)
  (2S,6S)-2,6-diaminopimelate = meso-2,6-diaminopimelate [RHEA:15393]

Sub-pathway: L-lysine from DL-2,6-diaminopimelate
Step 1 of 1: diaminopimelate decarboxylase (EC 4.1.1.20). Genes: lysA (AMQ84_19595, A0A132TU44)
  meso-2,6-diaminopimelate + H(+) = L-lysine + CO2 [RHEA:15101]

Pathway: L-lysine biosynthesis via DAP pathway (amino-acid biosynthesis) in Paenibacillus riograndensis.
